Organism: Parvibaculum sedimenti. Proteins placed by automatic annotation (unreviewed entries).

Sub-pathway: D-alanine from L-alanine
Step 1 of 1: alanine racemase (EC 5.1.1.1). Genes: alr (F2P47_08010, A0A6N6VJD1)
  L-alanine = D-alanine [RHEA:20249]

Pathway: D-alanine biosynthesis (amino-acid biosynthesis) in Parvibaculum sedimenti.
